A KEGG organism pathway
Organism: Nocardioides seonyuensis (Prokaryotes > Bacteria > Actinomycetota > Nocardioides)
The steps and any description are KEGG's general ones. This genome's genes are matched to them by orthology.
Only part of this genome's gene assignments is listed here.

[Genes]
* EXE58_04045: DNA-directed RNA polymerase subunit alpha [K03040; EC 2.7.7.6]
* EXE58_04750: DNA-directed RNA polymerase subunit beta [K03043; EC 2.7.7.6]
* EXE58_04745: DNA-directed RNA polymerase subunit beta' [K03046; EC 2.7.7.6]
* EXE58_17000: DNA-directed RNA polymerase subunit omega [K03060; EC 2.7.7.6]

Name of this pathway: RNA polymerase - Nocardioides seonyuensis
KEGG pathway nsn03020
Class: Genetic Information Processing > Transcription
